dimethylglycine dehydrogenase deficiency pathway
Pan paniscus, Rat Genome Database Pathway Ontology annotations

An autosomal recessive disorder resulting in alterations in glycine, choline and folate metabolism and due to mutations in DMGDH gene.

Identifier: PW:0002209
Parent terms: is a inborn error of amino acid metabolism pathway
Evidence codes: ISO sequence orthology

Genes annotated directly: ISO from SMPDB (26):
- AGXT (alanine--glyoxylate aminotransferase)
- ALAS1 (5'-aminolevulinate synthase 1)
- ALDH2 (aldehyde dehydrogenase 2 family member)
- AMT (aminomethyltransferase)
- BHMT (betaine--homocysteine S-methyltransferase)
- CBS (cystathionine beta-synthase)
- CTH (cystathionine gamma-lyase)
- DLD (dihydrolipoamide dehydrogenase)
- DMGDH (dimethylglycine dehydrogenase)
- GAMT (guanidinoacetate N-methyltransferase)
- GARS1 (glycyl-tRNA synthetase 1)
- GATM (glycine amidinotransferase)
- GCAT (glycine C-acetyltransferase)
- GLDC (glycine decarboxylase)
- GLYCTK (glycerate kinase)
- GNMT (glycine N-methyltransferase)
- LOC100993185 (putative phosphoserine phosphatase-like protein)
- MAOA (monoamine oxidase A)
- PHGDH (phosphoglycerate dehydrogenase)
- PSAT1 (phosphoserine aminotransferase 1)
- SARDH (sarcosine dehydrogenase)
- SARS1 (seryl-tRNA synthetase 1)
- SDS (serine dehydratase)
- SHMT1 (serine hydroxymethyltransferase 1)
- SHMT2 (serine hydroxymethyltransferase 2)
- SRR (serine racemase)
